Organism: Tanticharoenia sakaeratensis NBRC 103193. Proteins placed by automatic annotation (unreviewed entries).

Sub-pathway: L-glutamate 5-semialdehyde from L-glutamate
Step 1 of 2: glutamate 5-kinase (EC 2.7.2.11). Genes: proB (Tasa_038_101, A0A0D6MNY0)
  L-glutamate + ATP = L-glutamyl 5-phosphate + ADP [RHEA:14877]
Step 2 of 2: glutamate-5-semialdehyde dehydrogenase (EC 1.2.1.41). Genes: proA (Tasa_003_033, A0A0D6MHC7)
  L-glutamate 5-semialdehyde + phosphate + NADP(+) = L-glutamyl 5-phosphate + NADPH + H(+) [RHEA:19541]

Sub-pathway: L-proline from L-glutamate 5-semialdehyde
Step 1 of 1: pyrroline-5-carboxylate reductase (EC 1.5.1.2). Genes: proC (Tasa_003_016, A0A0D6MHV8)
  L-proline + NADP(+) = (S)-1-pyrroline-5-carboxylate + NADPH + 2 H(+) [RHEA:14109]
  L-proline + NAD(+) = (S)-1-pyrroline-5-carboxylate + NADH + 2 H(+) [RHEA:14105]

Pathway: L-proline biosynthesis (amino-acid biosynthesis) in Tanticharoenia sakaeratensis NBRC 103193.
